Amino acid metabolism > biosynthesis > aspartate family > aspartate-derived amino acids > methionine > salvage pathway > acireductone dioxygenase (ARD)
Allium sativum, MapMan bin assignment (PLAZA 5.0)

Identifier: 4.1.2.2.6.4.5
Parent bin: Amino acid metabolism > biosynthesis > aspartate family > aspartate-derived amino acids > methionine > salvage pathway

Genes assigned to this bin (4):
Asa5G01069, Asa5G02878, Asa1G03483, Asa6G06430
